YL32 (AGStecher/OMM12-Resource): TCA cycle VII (acetate-producers)
Organism: Enterocloster clostridioformis
16 reactions and 6 genes.

reaction | equation | compartment | EC | gene rule | PMID
rxn00799_c0: (S)-malate hydro-lyase (fumarate-forming) | L-Malate <=> H2O + Fumarate | cytosol | 4.2.1.2 | QQR00748_1 or QQR00749_1 | -
rxn00973_c0: citrate hydroxymutase | Citrate <=> Isocitrate | cytosol | 4.2.1.3, 4.2.1.4 | QQQ99997_1 | -
rxn00198_c0: Isocitrate:NADP+ oxidoreductase (decarboxylating) | NADP + Isocitrate => CO2 + 2-Oxoglutarate + NADPH | cytosol | 1.1.1.42 | QQR03825_1 | -
rxn01387_c0: Isocitrate:NADP+ oxidoreductase (decarboxylating) | NADP + Isocitrate <=> H+ + NADPH + Oxalosuccinate | cytosol | 1.1.1.42 | QQR03825_1 | -
rxn00199_c0: oxalosuccinate carboxy-lyase (2-oxoglutarate-forming) | H+ + Oxalosuccinate => CO2 + 2-Oxoglutarate | cytosol | 1.1.1.42 | QQR03825_1 | -
rxn15278_c0: Isocitrate:NADP+ oxidoreductase | NADP + D-threo-Isocitric acid <=> H+ + NADPH + Oxalosuccinate | cytosol | 1.1.1.42 | QQR03825_1 | -
rxn15279_c0: Isocitrate:NADP+ oxidoreductase | NADP + D-erythro-Isocitric acid <=> H+ + NADPH + Oxalosuccinate | cytosol | 1.1.1.42 | QQR03825_1 | -
rxn01388_c0: isocitrate hydro-lyase (cis-aconitate-forming) | Isocitrate <=> H2O + cis-Aconitate | cytosol | 4.2.1.3, 4.2.1.4 | QQQ99997_1 | -
rxn00974_c0: citrate hydro-lyase (cis-aconitate-forming) | Citrate <=> H2O + cis-Aconitate | cytosol | 4.2.1.3, 4.2.1.4 | QQQ99997_1 | -
rxn15280_c0: isocitrate hydro-lyase (cis-aconitate-forming) | D-threo-Isocitric acid <=> H2O + cis-Aconitate | cytosol | 4.2.1.3, 4.2.1.4 | QQQ99997_1 | -
rxn15281_c0: isocitrate hydro-lyase (cis-aconitate-forming) | D-erythro-Isocitric acid <=> H2O + cis-Aconitate | cytosol | 4.2.1.3, 4.2.1.4 | QQQ99997_1 | -
rxn15171_c0: citrate hydroxymutase | Citrate <=> D-threo-Isocitric acid | cytosol | 4.2.1.3, 4.2.1.4 | QQQ99997_1 | -
rxn15022_c0: Isocitrate:NADP+ oxidoreductase (decarboxylating) | NADP + D-threo-Isocitric acid => CO2 + 2-Oxoglutarate + NADPH | cytosol | 1.1.1.42 | QQR03825_1 | -
rxn15172_c0: citrate hydroxymutase | Citrate <=> D-erythro-Isocitric acid | cytosol | 4.2.1.3, 4.2.1.4 | QQQ99997_1 | -
rxn15023_c0: Isocitrate:NADP+ oxidoreductase (decarboxylating) | NADP + D-erythro-Isocitric acid => CO2 + 2-Oxoglutarate + NADPH | cytosol | 1.1.1.42 | QQR03825_1 | -
rxn25164_c0: RXN-8807 | Acetyl-CoA + Succinate <=> Acetate + Succinyl-CoA | cytosol | 2.8.3.18 | QQR01430_1 or QQR01431_1 | -